Organism: Actinoplanes utahensis. Proteins placed by automatic annotation (unreviewed entries).

Member: UDP-N-acetylglucosamine diphosphorylase (EC 2.7.7.23); glucosamine-1-phosphate N-acetyltransferase (EC 2.3.1.157). Genes: glmU (MB27_40190, A0A0A6UEB1)
  N-acetyl-alpha-D-glucosamine 1-phosphate + UTP + H(+) = UDP-N-acetyl-alpha-D-glucosamine + diphosphate [RHEA:13509]
  alpha-D-glucosamine 1-phosphate + acetyl-CoA = N-acetyl-alpha-D-glucosamine 1-phosphate + CoA + H(+) [RHEA:13725]

Pathway: LPS lipid A biosynthesis (bacterial outer membrane biogenesis) in Actinoplanes utahensis.
